Drug metabolism - cytochrome P450 in uncultured Gardnerella sp.
Subsystem of 293424.6 (emmamglass/bacterialvaginosis_interactions), a genome-scale metabolic model of uncultured Gardnerella sp.. It holds 3 reactions and 1 gene.
The model file names no subsystems; reactions are grouped by the subsystem or pathway that their identifiers have in BiGG, VMH, KEGG or MetaCyc, so a group may be only a fragment of its pathway.
Gene identifiers with a prefix, such as gvg:HMPREF0421_20841, appear to be sequence matches in KEGG and can belong to other species.

1. 2-phenyl-1,3-propanediol monocarbamate:NAD+ oxidoreductase (rxn11834_c), EC 1.1.1.1
   2-Phenyl-1,3-propanediol monocarbamate + NAD <=> 3-Carbamoyl-2-phenylpropionaldehyde + NADH + H+  (cytosol)
   Genes: gvg:HMPREF0421_20841

2. 4-hydroxy-5-phenyltetrahydro-1,3-oxazin-2-one:NAD+ oxidoreductase (rxn11838_c), EC 1.1.1.1
   4-Hydroxy-5-phenyltetrahydro-1,3-oxazin-2-one + NAD => 5-Phenyl-1,3-oxazinane-2,4-dione + NADH + H+  (cytosol)
   Genes: gvg:HMPREF0421_20841

3. alcophosphamide:NAD+ oxidoreductase (rxn11809_c), EC 1.1.1.1
   Aldophosphamide + NADH + H+ <=> Alcophosphamide + NAD  (cytosol)
   Genes: gvg:HMPREF0421_20841